Organism: Zea mays M162W
Source: MaizeGDB_E2P2_M162W E2P2 pathway table (computationally predicted pathway/genome database)

Reactions in order:
1. chorismate => isochorismate (EC 5.4.4.2)
   enzyme: isochorismate synthase, encoded by Zm00033ab329680
2. H+ + isochorismate + 2-oxoglutarate => (1R,2S,5S,6S)-2-succinyl-5-enolpyruvyl-6-hydroxycyclohex-3-ene-1-carboxylate + CO2 (EC 2.2.1.9)
   enzyme: 2-succinyl-5-enolpyruvyl-6-hydroxy-3-cyclohexene-1-carboxylic-acid synthase, encoded by Zm00033ab259590
3. (1R,2S,5S,6S)-2-succinyl-5-enolpyruvyl-6-hydroxycyclohex-3-ene-1-carboxylate => (1R,6R)-6-hydroxy-2-succinylcyclohexa-2,4-diene-1-carboxylate + pyruvate (EC 4.2.99.20)
   enzyme: 2-succinyl-6-hydroxy-2,4-cyclohexadiene-1-carboxylate synthase, encoded by Zm00033ab153630, Zm00033ab259590
4. (1R,6R)-6-hydroxy-2-succinylcyclohexa-2,4-diene-1-carboxylate => 2-succinylbenzoate + H2O (EC 4.2.1.113)
   enzyme: o-succinylbenzoate synthase, encoded by Zm00033ab259590
5. 2-succinylbenzoate + coenzyme A + ATP => 4-(2'-carboxyphenyl)-4-oxobutyryl-CoA + AMP + diphosphate (EC 6.2.1.26)
   enzyme: o-succinylbenzoate--CoA ligase, encoded by Zm00033ab277750
6. H+ + 4-(2'-carboxyphenyl)-4-oxobutyryl-CoA => 1,4-dihydroxy-2-naphthoyl-CoA + H2O (EC 4.1.3.36)
   enzyme: 1,4-dihydroxy-2-naphthoyl-CoA synthase, encoded by Zm00033ab167080
7. 1,4-dihydroxy-2-naphthoyl-CoA + H2O => H+ + 1,4-dihydroxy-2-naphthoate + coenzyme A (EC 3.1.2.28)
   enzyme: 1,4-dihydroxy-2-naphthoyl-CoA hydrolase, encoded by Zm00033ab035080, Zm00033ab229740, Zm00033ab259590, Zm00033ab324960, Zm00033ab442070, Zm00033ab442080

Genes (10): Zm00033ab329680, Zm00033ab259590, Zm00033ab153630, Zm00033ab277750, Zm00033ab167080, Zm00033ab035080, Zm00033ab229740, Zm00033ab324960, Zm00033ab442070, Zm00033ab442080

This is the pathway 2-carboxy-1,4-naphthoquinol biosynthesis

Identifier: PWY-5837
Pathway class: 1,4-Dihydroxy-2-Naphthoate Biosynthesis
Linked pathways: 1,4-dihydroxy-2-naphthoate -> demethylmenaquinol-8 biosynthesis I
Evidence in the reference record: experimental

Summary (from the reference record of this pathway):
2-carboxy-1,4-naphthoquinol is a branch point metabolite leading to the biosynthesis of menaquinone (vitamin K2, in bacteria), phylloquinone (vitamin K1 in plants), and many plant pigments, including some two-ring naphthoquinones (such as lawsone and juglone) and the three-ring anthraquinones (such as alizarin and munjistin). These pigments are mostly found in Rubiaceae, where at least some of them are phytoalexins involved in plant defense. Many of these pigments were used as dyes since the early human history. The benzenoid ring (or A ring) of 1,4-dihydroxy-2-naphthoate is derived from chorismate, derived via the shikimate pathway. The quinone ring (or B ring) is formed by addition of 2-oxoglutarate.
